Glycerophospholipid metabolism in Turicimonas muris YL45
Subsystem of AGORA2 Turicimonas muris YL45, a genome-scale metabolic model of Turicimonas muris YL45, version 2.01. It holds 155 reactions and 14 genes.

reaction | equation | compartment | EC | gene rule | PMID
AGPAT120: 1-tetradecanoyl-sn-glycerol 3-phosphate O-acyltransferase (n-C12:0) | 1-acyl-sn-glycerol 3-phosphate(2-) + Dodecanoyl-ACP (n-C12:0ACP) => acyl carrier protein + 1,2-didodecanoyl-sn-glycerol 3-phosphate | cytosol | 2.3.1.51 | ADH67_RS10635 or ADH67_RS09735 or ADH67_RS10760 | -
2MBCOATA: 2-methylbutanoyl-CoA[acyl-carrier-protein] transferase | 2-methylbutanoyl-CoA(4-) + acyl carrier protein <=> 2-methylbutanoyl-ACP,2-methylbutyryl-ACP + CoA | cytosol | 2.3.1.180 | ADH67_RS01325 or ADH67_RS03115 | -
AIHPDCOATA: 14-methyl-hexa-decanoyl-ACP[acyl-carrier-protein] transferase | 14-methyl-hexa-decanoyl-ACP + CoA <=> acyl carrier protein + fa12coa,Anteiso-C17:0 CoA Anteisoheptadecanoyl-CoA | cytosol | 2.3.1.180 | ADH67_RS01325 or ADH67_RS03115 | -
AIPDCOATA: 12-methyl-tetra-decanoyl-ACP[acyl-carrier-protein] transferase | 12-methyl-tetra-decanoyl-ACP + CoA <=> acyl carrier protein + fa4coa,Anteiso-C15:0 CoA Anteisopentadecanoyl-CoA | cytosol | 2.3.1.180 | ADH67_RS03115 or ADH67_RS01325 | -
IBCOATA: 2-methylpropionyl-CoA[acyl-carrier-protein] transferase | acyl carrier protein + isobutyryl-CoA(4-) <=> 2-methylpropionyl-ACP,isobutyryl-ACP + CoA | cytosol | 2.3.1.180 | ADH67_RS03115 or ADH67_RS01325 | -
IHDCOATA: 14-methyl-pentadecanoyl-ACP[acyl-carrier-protein] transferase | 14-methyl-pentadecanoyl-ACP + CoA <=> acyl carrier protein + fa6coa,Iso-C16:0 CoA Isohexadecanoyl-CoA | cytosol | 2.3.1.180 | ADH67_RS03115 or ADH67_RS01325 | -
IHPDCOATA: 15-methyl-hexa-decanoyl-ACP[acyl-carrier-protein] transferase | 15-methyl-hexa-decanoyl-ACP + CoA <=> acyl carrier protein + fa11coa, Iso-C17:0 CoA Isoheptadecanoyl-CoA | cytosol | 2.3.1.180 | ADH67_RS03115 or ADH67_RS01325 | -
IPDCOATA: 13-methyl-tetra-decanoyl-ACP[acyl-carrier-protein] transferase | 13-methyl-tetra-decanoyl-ACP + CoA <=> acyl carrier protein + fa3coa,Iso-C15:0 CoA Isopentadecanoyl-CoA | cytosol | 2.3.1.180 | ADH67_RS03115 or ADH67_RS01325 | -
ITDCOATA: 12-methyl-tridecanoyl-ACP[acyl-carrier-protein] transferase | 12-methyl-tridecanoyl-ACP + CoA <=> acyl carrier protein + fa1coa,Iso-C14:0 CoA Isotetradecanoyl-CoA | cytosol | 2.3.1.180 | ADH67_RS03115 or ADH67_RS01325 | -
IVCOATA: 3-methylbutanoyl-CoA[acyl-carrier-protein] transferase | acyl carrier protein + Isovaleryl-CoA <=> 3-methylbutanoyl-ACP,isovaleryl-ACP + CoA | cytosol | 2.3.1.180 | ADH67_RS03115 or ADH67_RS01325 | -
PMTCOATA: hexadecanoyl-ACP[acyl-carrier-protein] transferase | CoA + Palmitoyl-ACP (n-C16:0ACP) <=> acyl carrier protein + Palmitoyl-CoA (n-C16:0CoA) | cytosol | 2.3.1.180 | ADH67_RS01325 or ADH67_RS03115 | -
STCOATA: stearyl-ACP[acyl-carrier-protein] transferase | CoA + Octadecanoyl-ACP (n-C18:0ACP) <=> acyl carrier protein + Stearoyl-CoA (n-C18:0CoA) | cytosol | 2.3.1.180 | ADH67_RS01325 or ADH67_RS03115 | -
TDCOATA: tetradecanoyl-ACP[acyl-carrier-protein] transferase | CoA + Myristoyl-ACP (n-C14:0ACP) <=> acyl carrier protein + Tetradecanoyl-CoA (n-C14:0CoA) | cytosol | 2.3.1.180 | ADH67_RS03115 or ADH67_RS01325 | -
ACOAAGPAT140: myristoyl-1-acylglycerol-3-phosphate O-acyltransferase | 1-tetradecanoyl-sn-glycerol 3-phosphate + Tetradecanoyl-CoA (n-C14:0CoA) => CoA + 1,2-ditetradecanoyl-sn-glycerol 3-phosphate | cytosol | 2.3.1.51 | ADH67_RS10760 or ADH67_RS09735 or ADH67_RS10635 | -
DASYN140: CDP-diacylglycerol synthetase (n-C14:0) | CTP + H+ + 1,2-ditetradecanoyl-sn-glycerol 3-phosphate => CDP-1,2-ditetradecanoylglycerol + Diphosphate | cytosol | 2.7.7.41 | ADH67_RS05755 or ADH67_RS09740 | -
PGSA140: Phosphatidylglycerol synthase (n-C14:0) | CDP-1,2-ditetradecanoylglycerol + Glycerol 3-phosphate => CMP + H+ + Phosphatidylglycerophosphate (ditetradecanoyl, n-C14:0) | cytosol | 2.7.8.5 | ADH67_RS04835 | -
PGPP140: phosphatidylglycerol phosphate phosphatase (n-C14:0) | H2O + Phosphatidylglycerophosphate (ditetradecanoyl, n-C14:0) => Phosphatidylglycerol (ditetradecanoyl, n-C14:0) + phosphate | cytosol | 3.1.3.27 | ADH67_RS08080 | -
PSSA140: Phosphatidylserine syntase (n-C14:0) | CDP-1,2-ditetradecanoylglycerol + L-serine => CMP + H+ + phosphatidylserine (ditetradecanoyl, n-C14:0) | cytosol | 2.7.8.8 | ADH67_RS05320 | -
PSD140: Phosphatidylserine decarboxylase (n-C14:0) | H+ + phosphatidylserine (ditetradecanoyl, n-C14:0) => CO2 + phosphatidylethanolamine (ditetradecanoyl, n-C14:0) | cytosol | 4.1.1.65 | ADH67_RS05315 | -
ACOAAGPAT180: stearoyl-1-acylglycerol-3-phosphate O-acyltransferase | 1-octadecanoyl-sn-glycerol 3-phosphate + Stearoyl-CoA (n-C18:0CoA) => CoA + 1,2-dioctadecanoyl-sn-glycerol 3-phosphate | cytosol | 2.3.1.51 | ADH67_RS10635 or ADH67_RS09735 or ADH67_RS10760 | -
DASYN180: CDP-diacylglycerol synthetase (n-C18:0) | CTP + H+ + 1,2-dioctadecanoyl-sn-glycerol 3-phosphate => CDP-1,2-dioctadecanoylglycerol + Diphosphate | cytosol | 2.7.7.41 | ADH67_RS09740 or ADH67_RS05755 | -
PGSA180: Phosphatidylglycerol synthase (n-C18:0) | CDP-1,2-dioctadecanoylglycerol + Glycerol 3-phosphate => CMP + H+ + Phosphatidylglycerophosphate (dioctadecanoyl, n-C18:0) | cytosol | 2.7.8.5 | ADH67_RS04835 | -
PGPP180: phosphatidylglycerol phosphate phosphatase (n-C18:0) | H2O + Phosphatidylglycerophosphate (dioctadecanoyl, n-C18:0) => Phosphatidylglycerol (dioctadecanoyl, n-C18:0) + phosphate | cytosol | 3.1.3.27 | ADH67_RS08080 | -
CLPNS180: stearoyl-cardiolipin synthase | 2 Phosphatidylglycerol (dioctadecanoyl, n-C18:0) <=> cardiolipin (tetraoctadecanoyl, n-C18:0) + Glycerol | cytosol | 2.7.8.- | - | -
CLPNSAI17: anteisoheptadecanoyl-cardiolipin synthase | 2 Phosphatidylglycerol (14-methyl-hexadecanoyl, anteiso-C17) <=> cardiolipin (14-methyl-hexadecanoyl, anteiso-C17) + Glycerol | cytosol | 2.7.8.- | - | -
CLPNSI17: isoheptadecanoyl-cardiolipin synthase | 2 Phosphatidylglycerol (15-methyl-hexadecanoyl, iso-C17) <=> cardiolipin (15-methyl-hexadecanoyl, iso-C17) + Glycerol | cytosol | 2.7.8.- | - | -
PSSA180: Phosphatidylserine syntase (n-C18:0) | CDP-1,2-dioctadecanoylglycerol + L-serine => CMP + H+ + phosphatidylserine (dioctadecanoyl, n-C18:0) | cytosol | 2.7.8.8 | ADH67_RS05320 | -
PSD180: Phosphatidylserine decarboxylase (n-C18:0) | H+ + phosphatidylserine (dioctadecanoyl, n-C18:0) => CO2 + phosphatidylethanolamine (dioctadecanoyl, n-C18:0) | cytosol | 4.1.1.65 | ADH67_RS05315 | -
ACOAAGPAT160: palmitoyl-1-acylglycerol-3-phosphate O-acyltransferase | 1-hexadecanoyl-sn-glycerol 3-phosphate + Palmitoyl-CoA (n-C16:0CoA) => CoA + 1,2-dihexadecanoyl-sn-glycerol 3-phosphate | cytosol | 2.3.1.51 | ADH67_RS10635 or ADH67_RS09735 or ADH67_RS10760 | -
DASYN160: CDP-diacylglycerol synthetase (n-C16:0) | CTP + H+ + 1,2-dihexadecanoyl-sn-glycerol 3-phosphate => CDP-1,2-dihexadecanoylglycerol + Diphosphate | cytosol | 2.7.7.41 | ADH67_RS05755 or ADH67_RS09740 | -
PGSA160: Phosphatidylglycerol synthase (n-C16:0) | CDP-1,2-dihexadecanoylglycerol + Glycerol 3-phosphate => CMP + H+ + Phosphatidylglycerophosphate (dihexadecanoyl, n-C16:0) | cytosol | 2.7.8.5 | ADH67_RS04835 | -
PGPP160: phosphatidylglycerol phosphate phosphatase (n-C16:0) | H2O + Phosphatidylglycerophosphate (dihexadecanoyl, n-C16:0) => Phosphatidylglycerol (dihexadecanoyl, n-C16:0) + phosphate | cytosol | 3.1.3.27 | ADH67_RS08080 | -
PSSA160: Phosphatidylserine syntase (n-C16:0) | CDP-1,2-dihexadecanoylglycerol + L-serine => CMP + H+ + phosphatidylserine (dihexadecanoyl, n-C16:0) | cytosol | 2.7.8.8 | ADH67_RS05320 | -
PSD160: Phosphatidylserine decarboxylase (n-C16:0) | H+ + phosphatidylserine (dihexadecanoyl, n-C16:0) => CO2 + phosphatidylethanolamine (dihexadecanoyl, n-C16:0) | cytosol | 4.1.1.65 | ADH67_RS05315 | -
ACOAAGPATI14: isotetradecanoyl-1-acylglycerol-3-phosphate O-acyltransferase | 1-isotetradecanoyl-sn-glycerol 3-phosphate (12-methyl-tridecanoyl, iso-C14) + fa1coa,Iso-C14:0 CoA Isotetradecanoyl-CoA => CoA + H+ + 1,2-diisotetradecanoyl-sn-glycerol 3-phosphate (12-methyl-tridecanoyl, iso-C14) | cytosol | 2.3.1.51 | ADH67_RS10635 or ADH67_RS10760 or ADH67_RS09735 | -
DASYNI14: isotetradecanoyl-phosphatidate cytidylyltransferase | CTP + H+ + 1,2-diisotetradecanoyl-sn-glycerol 3-phosphate (12-methyl-tridecanoyl, iso-C14) => CDP-1,2-diisotetradecanoylglycerol (12-methyl-tridecanoyl, iso-C14) + Diphosphate | cytosol | 2.7.7.41 | ADH67_RS05755 or ADH67_RS09740 | -
PGSAI14: isotetradecanoyl-CDPdiacylglycerolsn-glycerol-3-phosphate 3-phosphatidyltransferase | CDP-1,2-diisotetradecanoylglycerol (12-methyl-tridecanoyl, iso-C14) + Glycerol 3-phosphate => CMP + H+ + Phosphatidylglycerophosphate (12-methyltridecanoyl, iso-C14) | cytosol | 2.7.8.5 | ADH67_RS04835 | -
PGPPI14: isotetradecanoyl-Phosphatidylglycerophosphate phosphohydrolase | H2O + Phosphatidylglycerophosphate (12-methyltridecanoyl, iso-C14) => Phosphatidylglycerol (12-methyltridecanoyl, iso-C14) + phosphate | cytosol | 3.1.3.27 | ADH67_RS08080 | -
PSSAI14: isotetradecanoyl-CDPdiacylglycerol-serine O-phosphatidyltransferase | CDP-1,2-diisotetradecanoylglycerol (12-methyl-tridecanoyl, iso-C14) + L-serine => CMP + H+ + Phosphatidylserine (12-methyl-tridecanoyl, iso-C14) | cytosol | 2.7.8.8 | ADH67_RS05320 | -
PSDI14: isotetradecanoyl-phosphatidylserine decarboxylase | H+ + Phosphatidylserine (12-methyl-tridecanoyl, iso-C14) => CO2 + Phosphatidylethanolamine (12-methyl-tridecanoyl, iso-C14) | cytosol | 4.1.1.65 | ADH67_RS05315 | -
ACOAAGPATI15: isopentadecanoyl-1-acylglycerol-3-phosphate O-acyltransferase | 1-isopentadecanoyl-sn-glycerol 3-phosphate (13-methyl-tetradecanoyl, iso-C15) + fa3coa,Iso-C15:0 CoA Isopentadecanoyl-CoA => CoA + H+ + 1,2-diisopentadecanoyl-sn-glycerol 3-phosphate (13-methyl-tetradecanoyl, iso-C15) | cytosol | 2.3.1.51 | ADH67_RS09735 or ADH67_RS10760 or ADH67_RS10635 | -
DASYNI15: isopentadecanoyl-phosphatidate cytidylyltransferase | CTP + H+ + 1,2-diisopentadecanoyl-sn-glycerol 3-phosphate (13-methyl-tetradecanoyl, iso-C15) => CDP-1,2-diisopentadecanoylglycerol (13-methyl-tetradecanoyl, iso-C15) + Diphosphate | cytosol | 2.7.7.41 | ADH67_RS05755 or ADH67_RS09740 | -
PGSAI15: isopentadecanoyl-CDPdiacylglycerolsn-glycerol-3-phosphate 3-phosphatidyltransferase | CDP-1,2-diisopentadecanoylglycerol (13-methyl-tetradecanoyl, iso-C15) + Glycerol 3-phosphate => CMP + H+ + Phosphatidylglycerophosphate (13-methyltetradecanoyl, iso-C15) | cytosol | 2.7.8.5 | ADH67_RS04835 | -
PGPPI15: isopentadecanoyl-Phosphatidylglycerophosphate phosphohydrolase | H2O + Phosphatidylglycerophosphate (13-methyltetradecanoyl, iso-C15) => Phosphatidylglycerol (13-methyltetradecanoyl, iso-C15) + phosphate | cytosol | 3.1.3.27 | ADH67_RS08080 | -
PSSAI15: isopentadecanoyl-CDPdiacylglycerol-serine O-phosphatidyltransferase | CDP-1,2-diisopentadecanoylglycerol (13-methyl-tetradecanoyl, iso-C15) + L-serine => CMP + H+ + Phosphatidylserine (13-methyl-tetradecanoyl, iso-C15) | cytosol | 2.7.8.8 | ADH67_RS05320 | -
PSDI15: isopentadecanoyl-phosphatidylserine decarboxylase | H+ + Phosphatidylserine (13-methyl-tetradecanoyl, iso-C15) => CO2 + Phosphatidylethanolamine (13-methyl-tetradecanoyl, iso-C15) | cytosol | 4.1.1.65 | ADH67_RS05315 | -
ACOAAGPATI17: isoheptadecanoyl-1-acylglycerol-3-phosphate O-acyltransferase | 1-isoheptadecanoyl-sn-glycerol 3-phosphate (15-methyl-hexadecanoyl, iso-C17) + fa11coa, Iso-C17:0 CoA Isoheptadecanoyl-CoA => CoA + 1,2-diisoheptadecanoyl-sn-glycerol 3-phosphate (15-methyl-hexadecanoyl, iso-C17) | cytosol | 2.3.1.51 | ADH67_RS09735 or ADH67_RS10760 or ADH67_RS10635 | -
DASYNI17: isoheptadecanoyl-phosphatidate cytidylyltransferase | CTP + H+ + 1,2-diisoheptadecanoyl-sn-glycerol 3-phosphate (15-methyl-hexadecanoyl, iso-C17) => CDP-1,2-diisoheptadecanoylglycerol (15-methyl-hexadecanoyl, iso-C17) + Diphosphate | cytosol | 2.7.7.41 | ADH67_RS05755 or ADH67_RS09740 | -
PGSAI17: isoheptadecanoyl-CDPdiacylglycerolsn-glycerol-3-phosphate 3-phosphatidyltransferase | CDP-1,2-diisoheptadecanoylglycerol (15-methyl-hexadecanoyl, iso-C17) + Glycerol 3-phosphate => CMP + H+ + Phosphatidylglycerophosphate (15-methyl-hexadecanoyl, iso-C17) | cytosol | 2.7.8.5 | ADH67_RS04835 | -
PGPPI17: isoheptadecanoyl-Phosphatidylglycerophosphate phosphohydrolase | H2O + Phosphatidylglycerophosphate (15-methyl-hexadecanoyl, iso-C17) => Phosphatidylglycerol (15-methyl-hexadecanoyl, iso-C17) + phosphate | cytosol | 3.1.3.27 | ADH67_RS08080 | -
PSSAI17: isoheptadecanoyl-CDPdiacylglycerol-serine O-phosphatidyltransferase | CDP-1,2-diisoheptadecanoylglycerol (15-methyl-hexadecanoyl, iso-C17) + L-serine => CMP + H+ + Phosphatidylserine (15-methyl-hexadecanoyl, iso-C17) | cytosol | 2.7.8.8 | ADH67_RS05320 | -
PSDI17: isoheptadecanoyl-phosphatidylserine decarboxylase | H+ + Phosphatidylserine (15-methyl-hexadecanoyl, iso-C17) => CO2 + Phosphatidylethanolamine (15-methyl-hexadecanoyl, iso-C17) | cytosol | 4.1.1.65 | ADH67_RS05315 | -
G3PATI17: isoheptadecanoyl-glycerol-3-phosphate O-acyltransferase | Glycerol 3-phosphate + fa11coa, Iso-C17:0 CoA Isoheptadecanoyl-CoA => 1-isoheptadecanoyl-sn-glycerol 3-phosphate (15-methyl-hexadecanoyl, iso-C17) + CoA | cytosol | 2.3.1.15 | - | -
ACOAAGPATI16: isohexadecanoyl-1-acylglycerol-3-phosphate O-acyltransferase | 1-isohexadecanoyl-sn-glycerol 3-phosphate (14-methyl-pentadecanoyl, iso-C16) + fa6coa,Iso-C16:0 CoA Isohexadecanoyl-CoA => CoA + H+ + 1,2-diisohexadecanoyl-sn-glycerol 3-phosphate (14-methyl-pentadecanoyl, iso-C16) | cytosol | 2.3.1.51 | ADH67_RS10635 or ADH67_RS09735 or ADH67_RS10760 | -
DASYNI16: isohexadecanoyl-phosphatidate cytidylyltransferase | CTP + H+ + 1,2-diisohexadecanoyl-sn-glycerol 3-phosphate (14-methyl-pentadecanoyl, iso-C16) => CDP-1,2-diisohexadecanoylglycerol (14-methyl-pentadecanoyl, iso-C16) + Diphosphate | cytosol | 2.7.7.41 | ADH67_RS05755 or ADH67_RS09740 | -
PGSAI16: isohexadecanoyl-CDPdiacylglycerolsn-glycerol-3-phosphate 3-phosphatidyltransferase | CDP-1,2-diisohexadecanoylglycerol (14-methyl-pentadecanoyl, iso-C16) + Glycerol 3-phosphate => CMP + H+ + Phosphatidylglycerophosphate (14-methylpentadecanoyl, iso-C16) | cytosol | 2.7.8.5 | ADH67_RS04835 | -
PGPPI16: isohexadecanoyl-Phosphatidylglycerophosphate phosphohydrolase | H2O + Phosphatidylglycerophosphate (14-methylpentadecanoyl, iso-C16) => Phosphatidylglycerol (14-methylpentadecanoyl, iso-C16) + phosphate | cytosol | 3.1.3.27 | ADH67_RS08080 | -
PSSAI16: isohexadecanoyl-CDPdiacylglycerol-serine O-phosphatidyltransferase | CDP-1,2-diisohexadecanoylglycerol (14-methyl-pentadecanoyl, iso-C16) + L-serine => CMP + H+ + Phosphatidylserine (14-methyl-pentadecanoyl, iso-C16) | cytosol | 2.7.8.8 | ADH67_RS05320 | -
PSDI16: isohexadecanoyl-phosphatidylserine decarboxylase | H+ + Phosphatidylserine (14-methyl-pentadecanoyl, iso-C16) => CO2 + Phosphatidylethanolamine (14-methyl-pentadecanoyl, iso-C16) | cytosol | 4.1.1.65 | ADH67_RS05315 | -
ACOAAGPATAI15: anteisopentadecanoyl-1-acylglycerol-3-phosphate O-acyltransferase | 1-anteisopentadecanoyl-sn-glycerol 3-phosphate (12-methyl-tetradecanoyl, anteiso-C15) + fa4coa,Anteiso-C15:0 CoA Anteisopentadecanoyl-CoA => CoA + H+ + 1,2-dianteisopentadecanoyl-sn-glycerol 3-phosphate (12-methyl-tetradecanoyl, anteiso-C15) | cytosol | 2.3.1.51 | ADH67_RS10760 or ADH67_RS09735 or ADH67_RS10635 | -
DASYNAI15: anteisopentadecanoyl-phosphatidate cytidylyltransferase | CTP + H+ + 1,2-dianteisopentadecanoyl-sn-glycerol 3-phosphate (12-methyl-tetradecanoyl, anteiso-C15) => CDP-1,2-dianteisopentadecanoylglycerol (12-methyl-tetradecanoyl, anteiso-C15) + Diphosphate | cytosol | 2.7.7.41 | ADH67_RS09740 or ADH67_RS05755 | -
PGSAAI15: anteisopentadecanoyl-CDPdiacylglycerolsn-glycerol-3-phosphate 3-phosphatidyltransferase | CDP-1,2-dianteisopentadecanoylglycerol (12-methyl-tetradecanoyl, anteiso-C15) + Glycerol 3-phosphate => CMP + H+ + Phosphatidylglycerophosphate (12-methyl-tetradecanoyl, anteiso-C15) | cytosol | 2.7.8.5 | ADH67_RS04835 | -
PGPPAI15: anteisopentadecanoyl-Phosphatidylglycerophosphate phosphohydrolase | H2O + Phosphatidylglycerophosphate (12-methyl-tetradecanoyl, anteiso-C15) => Phosphatidylglycerol (12-methyl-tetradecanoyl, anteiso-C15) + phosphate | cytosol | 3.1.3.27 | ADH67_RS08080 | -
PSSAAI15: anteisopentadecanoyl-CDPdiacylglycerol-serine O-phosphatidyltransferase | CDP-1,2-dianteisopentadecanoylglycerol (12-methyl-tetradecanoyl, anteiso-C15) + L-serine => CMP + H+ + Phosphatidylserine (12-methyl-tetradecanoyl, anteiso-C15) | cytosol | 2.7.8.8 | ADH67_RS05320 | -
PSDAI15: anteisopentadecanoyl-phosphatidylserine decarboxylase | H+ + Phosphatidylserine (12-methyl-tetradecanoyl, anteiso-C15) => CO2 + Phosphatidylethanolamine (12-methyl-tetradecanoyl, anteiso-C15) | cytosol | 4.1.1.65 | ADH67_RS05315 | -
ACOAAGPATAI17: anteisoheptadecanoyl-1-acylglycerol-3-phosphate O-acyltransferase | 1-anteisoheptadecanoyl-sn-glycerol 3-phosphate (14-methyl-hexadecanoyl, anteiso-C17) + fa12coa,Anteiso-C17:0 CoA Anteisoheptadecanoyl-CoA => CoA + 1,2-dianteisoheptadecanoyl-sn-glycerol 3-phosphate (14-methyl-hexadecanoyl, anteiso-C17) | cytosol | 2.3.1.51 | ADH67_RS10760 or ADH67_RS09735 or ADH67_RS10635 | -
DASYNAI17: anteisoheptadecanoyl-phosphatidate cytidylyltransferase | CTP + H+ + 1,2-dianteisoheptadecanoyl-sn-glycerol 3-phosphate (14-methyl-hexadecanoyl, anteiso-C17) => CDP-1,2-dianteisoheptadecanoylglycerol (14-methyl-hexadecanoyl, anteiso-C17) + Diphosphate | cytosol | 2.7.7.41 | ADH67_RS09740 or ADH67_RS05755 | -
PGSAAI17: anteisoheptadecanoyl-CDPdiacylglycerolsn-glycerol-3-phosphate 3-phosphatidyltransferase | CDP-1,2-dianteisoheptadecanoylglycerol (14-methyl-hexadecanoyl, anteiso-C17) + Glycerol 3-phosphate => CMP + H+ + Phosphatidylglycerophosphate (14-methyl-hexadecanoyl, anteiso-C17) | cytosol | 2.7.8.5 | ADH67_RS04835 | -
PGPPAI17: anteisoheptadecanoyl-Phosphatidylglycerophosphate phosphohydrolase | H2O + Phosphatidylglycerophosphate (14-methyl-hexadecanoyl, anteiso-C17) => Phosphatidylglycerol (14-methyl-hexadecanoyl, anteiso-C17) + phosphate | cytosol | 3.1.3.27 | ADH67_RS08080 | -
PSSAAI17: anteisoheptadecanoyl-CDPdiacylglycerol-serine O-phosphatidyltransferase | CDP-1,2-dianteisoheptadecanoylglycerol (14-methyl-hexadecanoyl, anteiso-C17) + L-serine => CMP + H+ + Phosphatidylserine (14-methyl-hexadecanoyl, anteiso-C17) | cytosol | 2.7.8.8 | ADH67_RS05320 | -
PSDAI17: anteisoheptadecanoyl-phosphatidylserine decarboxylase | H+ + Phosphatidylserine (14-methyl-hexadecanoyl, anteiso-C17) => CO2 + Phosphatidylethanolamine (14-methyl-hexadecanoyl, anteiso-C17) | cytosol | 4.1.1.65 | ADH67_RS05315 | -
G3PATAI17: anteisoheptadecanoyl-glycerol-3-phosphate O-acyltransferase | fa12coa,Anteiso-C17:0 CoA Anteisoheptadecanoyl-CoA + Glycerol 3-phosphate => 1-anteisoheptadecanoyl-sn-glycerol 3-phosphate (14-methyl-hexadecanoyl, anteiso-C17) + CoA | cytosol | 2.3.1.15 | - | -
DASYN120: CDP-diacylglycerol synthetase (n-C12:0) | CTP + H+ + 1,2-didodecanoyl-sn-glycerol 3-phosphate => CDP-1,2-didodecanoylglycerol + Diphosphate | cytosol | 2.7.7.41 | ADH67_RS05755 or ADH67_RS09740 | -
PGSA120: Phosphatidylglycerol synthase (n-C12:0) | CDP-1,2-didodecanoylglycerol + Glycerol 3-phosphate => CMP + H+ + Phosphatidylglycerophosphate (didodecanoyl, n-C12:0) | cytosol | 2.7.8.5 | ADH67_RS04835 | -
PGPP120: phosphatidylglycerol phosphate phosphatase (n-C14:0) | H2O + Phosphatidylglycerophosphate (didodecanoyl, n-C12:0) => Phosphatidylglycerol (didodecanoyl, n-C12:0) + phosphate | cytosol | 3.1.3.27 | ADH67_RS08080 | -
PSSA120: Phosphatidylserine syntase (n-C12:0) | CDP-1,2-didodecanoylglycerol + L-serine => CMP + H+ + phosphatidylserine (didodecanoyl, n-C12:0) | cytosol | 2.7.8.8 | ADH67_RS05320 | -
PSD120: Phosphatidylserine decarboxylase (n-C12:0) | H+ + phosphatidylserine (didodecanoyl, n-C12:0) => CO2 + phosphatidylethanolamine (didodecanoyl, n-C12:0) | cytosol | 4.1.1.65 | ADH67_RS05315 | -
AGPAT140: 1-tetradecanoyl-sn-glycerol 3-phosphate O-acyltransferase (n-C14:0) | 1-tetradecanoyl-sn-glycerol 3-phosphate + Myristoyl-ACP (n-C14:0ACP) => acyl carrier protein + 1,2-ditetradecanoyl-sn-glycerol 3-phosphate | cytosol | 2.3.1.51 | ADH67_RS10635 or ADH67_RS10760 or ADH67_RS09735 | -
AGPAT141: 1-tetradec-7-enoyl-sn-glycerol 3-phosphate O-acyltransferase (n-C14:1) | 1-tetradec-7-enoyl-sn-glycerol 3-phosphate + cis-tetradec-7-enoyl-[acyl-carrier protein] (n-C14:1) => acyl carrier protein + 1,2-ditetradec-7-enoyl-sn-glycerol 3-phosphate | cytosol | 2.3.1.51 | ADH67_RS09735 or ADH67_RS10760 or ADH67_RS10635 | -
DASYN141: CDP-diacylglycerol synthetase (n-C14:1) | CTP + H+ + 1,2-ditetradec-7-enoyl-sn-glycerol 3-phosphate => CDP-1,2-ditetradec-7-enoylglycerol + Diphosphate | cytosol | 2.7.7.41 | ADH67_RS09740 or ADH67_RS05755 | -
PGSA141: Phosphatidylglycerol synthase (n-C14:1) | CDP-1,2-ditetradec-7-enoylglycerol + Glycerol 3-phosphate => CMP + H+ + Phosphatidylglycerophosphate (ditetradec-7-enoyl, n-C14:1) | cytosol | 2.7.8.5 | ADH67_RS04835 | -
PGPP141: phosphatidylglycerol phosphate phosphatase (n-C14:1) | H2O + Phosphatidylglycerophosphate (ditetradec-7-enoyl, n-C14:1) => Phosphatidylglycerol (ditetradec-7-enoyl, n-C14:1) + phosphate | cytosol | 3.1.3.27 | ADH67_RS08080 | -
PSSA141: Phosphatidylserine syntase (n-C14:1) | CDP-1,2-ditetradec-7-enoylglycerol + L-serine => CMP + H+ + phosphatidylserine (ditetradec-7-enoyl, n-C14:1) | cytosol | 2.7.8.8 | ADH67_RS05320 | -
PSD141: Phosphatidylserine decarboxylase (n-C14:1) | H+ + phosphatidylserine (ditetradec-7-enoyl, n-C14:1) => CO2 + phosphatidylethanolamine (ditetradec-7-enoyl, n-C14:1) | cytosol | 4.1.1.65 | ADH67_RS05315 | -
AGPAT160: 1-hexadecanoyl-sn-glycerol 3-phosphate O-acyltransferase (n-C16:0) | 1-hexadecanoyl-sn-glycerol 3-phosphate + Palmitoyl-ACP (n-C16:0ACP) => acyl carrier protein + 1,2-dihexadecanoyl-sn-glycerol 3-phosphate | cytosol | 2.3.1.51 | ADH67_RS09735 or ADH67_RS10760 or ADH67_RS10635 | -
AGPAT161: 1-hexadec-7-enoyl-sn-glycerol 3-phosphate O-acyltransferase (n-C16:1) | 1-hexadec-9-enoyl-sn-glycerol 3-phosphate + cis-hexadec-9-enoyl-[acyl-carrier protein] (n-C16:1) => acyl carrier protein + 1,2-dihexadec-9-enoyl-sn-glycerol 3-phosphate | cytosol | 2.3.1.51 | ADH67_RS10635 or ADH67_RS09735 or ADH67_RS10760 | -
DASYN161: CDP-diacylglycerol synthetase (n-C16:1) | CTP + H+ + 1,2-dihexadec-9-enoyl-sn-glycerol 3-phosphate => CDP-1,2-dihexadec-9-enoylglycerol + Diphosphate | cytosol | 2.7.7.41 | ADH67_RS09740 or ADH67_RS05755 | -
PGSA161: Phosphatidylglycerol synthase (n-C16:1) | CDP-1,2-dihexadec-9-enoylglycerol + Glycerol 3-phosphate => CMP + H+ + Phosphatidylglycerophosphate (dihexadec-9-enoyl, n-C16:1) | cytosol | 2.7.8.5 | ADH67_RS04835 | -
PGPP161: phosphatidylglycerol phosphate phosphatase (n-C16:1) | H2O + Phosphatidylglycerophosphate (dihexadec-9-enoyl, n-C16:1) => Phosphatidylglycerol (dihexadec-9-enoyl, n-C16:1) + phosphate | cytosol | 3.1.3.27 | ADH67_RS08080 | -
PSSA161: Phosphatidylserine syntase (n-C16:1) | CDP-1,2-dihexadec-9-enoylglycerol + L-serine => CMP + H+ + phosphatidylserine (dihexadec-9-enoyl, n-C16:1) | cytosol | 2.7.8.8 | ADH67_RS05320 | -
PSD161: Phosphatidylserine decarboxylase (n-C16:1) | H+ + phosphatidylserine (dihexadec-9-enoyl, n-C16:1) => CO2 + phosphatidylethanolamine (dihexadec-9enoyl, n-C16:1) | cytosol | 4.1.1.65 | ADH67_RS05315 | -
AGPAT180: 1-octadecanoyl-sn-glycerol 3-phosphate O-acyltransferase (n-C18:0) | 1-octadecanoyl-sn-glycerol 3-phosphate + Octadecanoyl-ACP (n-C18:0ACP) => acyl carrier protein + 1,2-dioctadecanoyl-sn-glycerol 3-phosphate | cytosol | 2.3.1.51 | ADH67_RS10635 or ADH67_RS09735 or ADH67_RS10760 | -
AGPAT181: 1-octadec-7-enoyl-sn-glycerol 3-phosphate O-acyltransferase (n-C18:1) | 1-octadec-11-enoyl-sn-glycerol 3-phosphate + cis-octadec-11-enoyl-[acyl-carrier protein] (n-C18:1) => acyl carrier protein + 1,2-dioctadec-11-enoyl-sn-glycerol 3-phosphate | cytosol | 2.3.1.51 | ADH67_RS10635 or ADH67_RS10760 or ADH67_RS09735 | -
DASYN181: CDP-diacylglycerol synthetase (n-C18:1) | CTP + H+ + 1,2-dioctadec-11-enoyl-sn-glycerol 3-phosphate => CDP-1,2-dioctadec-11-enoylglycerol + Diphosphate | cytosol | 2.7.7.41 | ADH67_RS05755 or ADH67_RS09740 | -
PGSA181: Phosphatidylglycerol synthase (n-C18:1) | CDP-1,2-dioctadec-11-enoylglycerol + Glycerol 3-phosphate => CMP + H+ + Phosphatidylglycerophosphate (dioctadec-11-enoyl, n-C18:1) | cytosol | 2.7.8.5 | ADH67_RS04835 | -
PGPP181: phosphatidylglycerol phosphate phosphatase (n-C18:1) | H2O + Phosphatidylglycerophosphate (dioctadec-11-enoyl, n-C18:1) => Phosphatidylglycerol (dioctadec-11-enoyl, n-C18:1) + phosphate | cytosol | 3.1.3.27 | ADH67_RS08080 | -
PSSA181: Phosphatidylserine syntase (n-C18:1) | CDP-1,2-dioctadec-11-enoylglycerol + L-serine => CMP + H+ + phosphatidylserine (dioctadec-11-enoyl, n-C18:1) | cytosol | 2.7.8.8 | ADH67_RS05320 | -
PSD181: Phosphatidylserine decarboxylase (n-C18:1) | H+ + phosphatidylserine (dioctadec-11-enoyl, n-C18:1) => CO2 + phosphatidylethanolamine (dioctadec-11-enoyl, n-C18:1) | cytosol | 4.1.1.65 | ADH67_RS05315 | -
DAGK120: diacylglycerol kinase (n-C12:0) | 1,2-Diacyl-sn-glycerol (didodecanoyl, n-C12:0) + ATP => ADP + H+ + 1,2-didodecanoyl-sn-glycerol 3-phosphate | cytosol | 2.7.1.107 | ADH67_RS01220 | -
DAGK140: diacylglycerol kinase (n-C14:0) | 1,2-Diacyl-sn-glycerol (ditetradecanoyl, n-C14:0) + ATP => ADP + H+ + 1,2-ditetradecanoyl-sn-glycerol 3-phosphate | cytosol | 2.7.1.107 | ADH67_RS01220 | -
DAGK141: diacylglycerol kinase (n-C14:1) | 1,2-Diacyl-sn-glycerol (ditetradec-7-enoyl, n-C14:1) + ATP => ADP + H+ + 1,2-ditetradec-7-enoyl-sn-glycerol 3-phosphate | cytosol | 2.7.1.107 | ADH67_RS01220 | -
DAGK160: diacylglycerol kinase (n-C16:0) | 1,2-Diacyl-sn-glycerol (dihexadecanoyl, n-C16:0) + ATP => ADP + H+ + 1,2-dihexadecanoyl-sn-glycerol 3-phosphate | cytosol | 2.7.1.107 | ADH67_RS01220 | -
DAGK161: diacylglycerol kinase (n-C16:1) | 1,2-Diacyl-sn-glycerol (dihexadec-9-enoyl, n-C16:1) + ATP => ADP + H+ + 1,2-dihexadec-9-enoyl-sn-glycerol 3-phosphate | cytosol | 2.7.1.107 | ADH67_RS01220 | -
DAGK180: diacylglycerol kinase (n-C18:0) | 1,2-Diacyl-sn-glycerol (dioctadecanoyl, n-C18:0) + ATP => ADP + H+ + 1,2-dioctadecanoyl-sn-glycerol 3-phosphate | cytosol | 2.7.1.107 | ADH67_RS01220 | -
DAGK181: diacylglycerol kinase (n-C18:1) | 1,2-Diacyl-sn-glycerol (dioctadec-11-enoyl, n-C18:1) + ATP => ADP + H+ + 1,2-dioctadec-11-enoyl-sn-glycerol 3-phosphate | cytosol | 2.7.1.107 | ADH67_RS01220 | -
IAHDGK: anteisoheptadecanoyl-Diacylglycerol kinase | 1,2-Dianteisoheptadecanoyl-sn-glycerol + ATP => ADP + H+ + 1,2-dianteisoheptadecanoyl-sn-glycerol 3-phosphate (14-methyl-hexadecanoyl, anteiso-C17) | cytosol | 2.7.1.107 | ADH67_RS01220 | -
IAPDGK: anteisopentadecanoyl-Diacylglycerol kinase | 1,2-Dianteisopentadecanoyl-sn-glycerol + ATP => ADP + H+ + 1,2-dianteisopentadecanoyl-sn-glycerol 3-phosphate (12-methyl-tetradecanoyl, anteiso-C15) | cytosol | 2.7.1.107 | ADH67_RS01220 | -
IHDGK: isoheptadecanoyl-Diacylglycerol kinase | 1,2-Diisoheptadecanoyl-sn-glycerol + ATP => ADP + H+ + 1,2-diisoheptadecanoyl-sn-glycerol 3-phosphate (15-methyl-hexadecanoyl, iso-C17) | cytosol | 2.7.1.107 | ADH67_RS01220 | -
IHXDGK: isohexadecanoyl-Diacylglycerol kinase | 1,2-Diisohexadecanoyl-sn-glycerol + ATP => ADP + H+ + 1,2-diisohexadecanoyl-sn-glycerol 3-phosphate (14-methyl-pentadecanoyl, iso-C16) | cytosol | 2.7.1.107 | ADH67_RS01220 | -
IPDGK: isopentadecanoyl-Diacylglycerol kinase | 1,2-Diisopentadecanoyl-sn-glycerol + ATP => ADP + H+ + 1,2-diisopentadecanoyl-sn-glycerol 3-phosphate (13-methyl-tetradecanoyl, iso-C15) | cytosol | 2.7.1.107 | ADH67_RS01220 | -
ITDGK: isotetradecanoyl-Diacylglycerol kinase | 1,2-Diisotetradecanoyl-sn-glycerol + ATP => ADP + H+ + 1,2-diisotetradecanoyl-sn-glycerol 3-phosphate (12-methyl-tridecanoyl, iso-C14) | cytosol | 2.7.1.107 | ADH67_RS01220 | -
LPLIPAL1A120: Lysophospholipase L1 (2-acylglycerophosphotidate, n-C12:0) | 1-acyl-sn-glycerol 3-phosphate(2-) + H2O => laurate + Glycerol 3-phosphate + H+ | cytosol | 3.1.1.5 | ADH67_RS11025 | -
G3PD1: Glycerol-3-Phosphate Dehydrogenase (NAD) | Glycerol 3-phosphate + NAD+ <=> Dihydroxyacetone phosphate + H+ + NADH | cytosol | 1.1.1.94 | ADH67_RS05245 | -
G3PD2: glycerol-3-phosphate dehydrogenase (NADP) | Glycerol 3-phosphate + NADP+ => Dihydroxyacetone phosphate + H+ + NADPH | cytosol | 1.1.1.94 | ADH67_RS05245 | -
LPLIPAL1A140: Lysophospholipase L1 (2-acylglycerophosphotidate, n-C14:0) | 1-tetradecanoyl-sn-glycerol 3-phosphate + H2O => Glycerol 3-phosphate + H+ + tetradecanoate (n-C14:0) | cytosol | 3.1.1.5 | ADH67_RS11025 | -
LPLIPAL1A141: Lysophospholipase L1 (2-acylglycerophosphotidate, n-C14:1) | 1-tetradec-7-enoyl-sn-glycerol 3-phosphate + H2O => Glycerol 3-phosphate + H+ + tetradecenoate (n-C14:1) | cytosol | 3.1.1.5 | ADH67_RS11025 | -
LPLIPAL1A160: Lysophospholipase L1 (2-acylglycerophosphotidate, n-C16:0) | 1-hexadecanoyl-sn-glycerol 3-phosphate + H2O => Glycerol 3-phosphate + H+ + Hexadecanoate (n-C16:0) | cytosol | 3.1.1.5 | ADH67_RS11025 | -
LPLIPAL1A161: Lysophospholipase L1 (2-acylglycerophosphotidate, n-C16:1) | 1-hexadec-9-enoyl-sn-glycerol 3-phosphate + H2O => Glycerol 3-phosphate + H+ + Hexadecenoate (n-C16:1) | cytosol | 3.1.1.5 | ADH67_RS11025 | -
LPLIPAL1A180: Lysophospholipase L1 (2-acylglycerophosphotidate, n-C18:0) | 1-octadecanoyl-sn-glycerol 3-phosphate + H2O => Glycerol 3-phosphate + H+ + octadecanoate (n-C18:0) | cytosol | 3.1.1.5 | ADH67_RS11025 | -
LPLIPAL1A181: Lysophospholipase L1 (2-acylglycerophosphotidate, n-C18:1) | 1-octadec-11-enoyl-sn-glycerol 3-phosphate + H2O => Glycerol 3-phosphate + H+ + octadecenoate (n-C18:1) | cytosol | 3.1.1.5 | ADH67_RS11025 | -
LPLIPAL1E120: Lysophospholipase L1 (2-acylglycerophosphoethanolamine, n-C12:0) | 1-Acyl-sn-glycero-3-phosphoethanolamine (n-C12:0) + H2O => laurate + sn-Glycero-3-phosphoethanolamine + H+ | cytosol | 3.1.1.5 | ADH67_RS11025 | -
LPLIPAL1E140: Lysophospholipase L1 (2-acylglycerophosphoethanolamine, n-C14:0) | 1-Acyl-sn-glycero-3-phosphoethanolamine (n-C14:0) + H2O => sn-Glycero-3-phosphoethanolamine + H+ + tetradecanoate (n-C14:0) | cytosol | 3.1.1.5 | ADH67_RS11025 | -
LPLIPAL1E141: Lysophospholipase L1 (2-acylglycerophosphoethanolamine, n-C14:1) | 1-Acyl-sn-glycero-3-phosphoethanolamine (n-C14:1) + H2O => sn-Glycero-3-phosphoethanolamine + H+ + tetradecenoate (n-C14:1) | cytosol | 3.1.1.5 | ADH67_RS11025 | -
LPLIPAL1E160: Lysophospholipase L1 (2-acylglycerophosphoethanolamine, n-C16:0) | 1-Acyl-sn-glycero-3-phosphoethanolamine (n-C16:0) + H2O => sn-Glycero-3-phosphoethanolamine + H+ + Hexadecanoate (n-C16:0) | cytosol | 3.1.1.5 | ADH67_RS11025 | -
LPLIPAL1E161: Lysophospholipase L1 (2-acylglycerophosphoethanolamine, n-C16:1) | 1-Acyl-sn-glycero-3-phosphoethanolamine (n-C16:1) + H2O => sn-Glycero-3-phosphoethanolamine + H+ + Hexadecenoate (n-C16:1) | cytosol | 3.1.1.5 | ADH67_RS11025 | -
LPLIPAL1E180: Lysophospholipase L1 (2-acylglycerophosphoethanolamine, n-C18:0) | 1-Acyl-sn-glycero-3-phosphoethanolamine (n-C18:0) + H2O => sn-Glycero-3-phosphoethanolamine + H+ + octadecanoate (n-C18:0) | cytosol | 3.1.1.5 | ADH67_RS11025 | -
LPLIPAL1E181: Lysophospholipase L1 (2-acylglycerophosphoethanolamine, n-C18:1) | 1-Acyl-sn-glycero-3-phosphoethanolamine (n-C18:1) + H2O => sn-Glycero-3-phosphoethanolamine + H+ + octadecenoate (n-C18:1) | cytosol | 3.1.1.5 | ADH67_RS11025 | -
LPLIPAL1G120: Lysophospholipase L1 (2-acylglycerophosphoglycerol, n-C12:0) | 1-Acyl-sn-glycero-3-phosphoglycerol (n-C12:0) + H2O => laurate + Glycerophosphoglycerol + H+ | cytosol | 3.1.1.5 | ADH67_RS11025 | -
LPLIPAL1G140: Lysophospholipase L1 (2-acylglycerophosphoglycerol, n-C14:0) | 1-Acyl-sn-glycero-3-phosphoglycerol (n-C14:0) + H2O => Glycerophosphoglycerol + H+ + tetradecanoate (n-C14:0) | cytosol | 3.1.1.5 | ADH67_RS11025 | -
LPLIPAL1G141: Lysophospholipase L1 (2-acylglycerophosphoglycerol, n-C14:1) | 1-Acyl-sn-glycero-3-phosphoglycerol (n-C14:1) + H2O => Glycerophosphoglycerol + H+ + tetradecenoate (n-C14:1) | cytosol | 3.1.1.5 | ADH67_RS11025 | -
LPLIPAL1G160: Lysophospholipase L1 (2-acylglycerophosphoglycerol, n-C16:0) | 1-Acyl-sn-glycero-3-phosphoglycerol (n-C16:0) + H2O => Glycerophosphoglycerol + H+ + Hexadecanoate (n-C16:0) | cytosol | 3.1.1.5 | ADH67_RS11025 | -
LPLIPAL1G161: Lysophospholipase L1 (2-acylglycerophosphoglycerol, n-C16:1) | 1-Acyl-sn-glycero-3-phosphoglycerol (n-C16:1) + H2O => Glycerophosphoglycerol + H+ + Hexadecenoate (n-C16:1) | cytosol | 3.1.1.5 | ADH67_RS11025 | -
LPLIPAL1G180: Lysophospholipase L1 (2-acylglycerophosphoglycerol, n-C18:0) | 1-Acyl-sn-glycero-3-phosphoglycerol (n-C18:0) + H2O => Glycerophosphoglycerol + H+ + octadecanoate (n-C18:0) | cytosol | 3.1.1.5 | ADH67_RS11025 | -
LPLIPAL1G181: Lysophospholipase L1 (2-acylglycerophosphoglycerol, n-C18:1) | 1-Acyl-sn-glycero-3-phosphoglycerol (n-C18:1) + H2O => Glycerophosphoglycerol + H+ + octadecenoate (n-C18:1) | cytosol | 3.1.1.5 | ADH67_RS11025 | -
LPLIPAL2A120: Lysophospholipase L2 (2-acylglycerophosphotidate, n-C12:0) | 2-dodecanoyl-sn-glycerol 3-phosphate + H2O => laurate + Glycerol 3-phosphate + 2 H+ | cytosol | 3.1.1.5 | ADH67_RS11025 | -
LPLIPAL2A140: Lysophospholipase L2 (2-acylglycerophosphotidate, n-C14:0) | 2-tetradecanoyl-sn-glycerol 3-phosphate + H2O => Glycerol 3-phosphate + 2 H+ + tetradecanoate (n-C14:0) | cytosol | 3.1.1.5 | ADH67_RS11025 | -
LPLIPAL2A141: Lysophospholipase L2 (2-acylglycerophosphotidate, n-C14:1) | 2-tetradec-7-enoyl-sn-glycerol 3-phosphate + H2O => Glycerol 3-phosphate + 2 H+ + tetradecenoate (n-C14:1) | cytosol | 3.1.1.5 | ADH67_RS11025 | -
LPLIPAL2A160: Lysophospholipase L2 (2-acylglycerophosphotidate, n-C16:0) | 2-hexadecanoyl-sn-glycerol 3-phosphate + H2O => Glycerol 3-phosphate + 2 H+ + Hexadecanoate (n-C16:0) | cytosol | 3.1.1.5 | ADH67_RS11025 | -
LPLIPAL2A161: Lysophospholipase L2 (2-acylglycerophosphotidate, n-C16:1) | 2-hexadec-9-enoyl-sn-glycerol 3-phosphate + H2O => Glycerol 3-phosphate + 2 H+ + Hexadecenoate (n-C16:1) | cytosol | 3.1.1.5 | ADH67_RS11025 | -
LPLIPAL2A180: Lysophospholipase L2 (2-acylglycerophosphotidate, n-C18:0) | 2-octadecanoyl-sn-glycerol 3-phosphate + H2O => Glycerol 3-phosphate + 2 H+ + octadecanoate (n-C18:0) | cytosol | 3.1.1.5 | ADH67_RS11025 | -
LPLIPAL2A181: Lysophospholipase L2 (2-acylglycerophosphotidate, n-C18:1) | 2-octadec-11-enoyl-sn-glycerol 3-phosphate + H2O => Glycerol 3-phosphate + 2 H+ + octadecenoate (n-C18:1) | cytosol | 3.1.1.5 | ADH67_RS11025 | -
LPLIPAL2E120: Lysophospholipase L2 (2-acylglycerophosphoethanolamine, n-C12:0) | 2-Acyl-sn-glycero-3-phosphoethanolamine (n-C12:0) + H2O => laurate + sn-Glycero-3-phosphoethanolamine + H+ | cytosol | 3.1.1.5 | ADH67_RS11025 | -
LPLIPAL2E140: Lysophospholipase L2 (2-acylglycerophosphoethanolamine, n-C14:0) | 2-Acyl-sn-glycero-3-phosphoethanolamine (n-C14:0) + H2O => sn-Glycero-3-phosphoethanolamine + H+ + tetradecanoate (n-C14:0) | cytosol | 3.1.1.5 | ADH67_RS11025 | -
LPLIPAL2E141: Lysophospholipase L2 (2-acylglycerophosphoethanolamine, n-C14:1) | 2-Acyl-sn-glycero-3-phosphoethanolamine (n-C14:1) + H2O => sn-Glycero-3-phosphoethanolamine + H+ + tetradecenoate (n-C14:1) | cytosol | 3.1.1.5 | ADH67_RS11025 | -
LPLIPAL2E160: Lysophospholipase L2 (2-acylglycerophosphoethanolamine, n-C16:0) | 2-Acyl-sn-glycero-3-phosphoethanolamine (n-C16:0) + H2O => sn-Glycero-3-phosphoethanolamine + H+ + Hexadecanoate (n-C16:0) | cytosol | 3.1.1.5 | ADH67_RS11025 | -
LPLIPAL2E161: Lysophospholipase L2 (2-acylglycerophosphoethanolamine, n-C16:1) | 2-Acyl-sn-glycero-3-phosphoethanolamine (n-C16:1) + H2O => sn-Glycero-3-phosphoethanolamine + H+ + Hexadecenoate (n-C16:1) | cytosol | 3.1.1.5 | ADH67_RS11025 | -
LPLIPAL2E180: Lysophospholipase L2 (2-acylglycerophosphoethanolamine, n-C18:0) | 2-Acyl-sn-glycero-3-phosphoethanolamine (n-C18:0) + H2O => sn-Glycero-3-phosphoethanolamine + H+ + octadecanoate (n-C18:0) | cytosol | 3.1.1.5 | ADH67_RS11025 | -
LPLIPAL2E181: Lysophospholipase L2 (2-acylglycerophosphoethanolamine, n-C18:1) | 2-Acyl-sn-glycero-3-phosphoethanolamine (n-C18:1) + H2O => sn-Glycero-3-phosphoethanolamine + H+ + octadecenoate (n-C18:1) | cytosol | 3.1.1.5 | ADH67_RS11025 | -
LPLIPAL2G120: Lysophospholipase L2 (2-acylglycerophosphoglycerol, n-C12:0) | 2-Acyl-sn-glycero-3-phosphoglycerol (n-C12:0) + H2O => laurate + Glycerophosphoglycerol + H+ | cytosol | 3.1.1.5 | ADH67_RS11025 | -
LPLIPAL2G140: Lysophospholipase L2 (2-acylglycerophosphoglycerol, n-C14:0) | 2-Acyl-sn-glycero-3-phosphoglycerol (n-C14:0) + H2O => Glycerophosphoglycerol + H+ + tetradecanoate (n-C14:0) | cytosol | 3.1.1.5 | ADH67_RS11025 | -
LPLIPAL2G141: Lysophospholipase L2 (2-acylglycerophosphoglycerol, n-C14:1) | 2-Acyl-sn-glycero-3-phosphoglycerol (n-C14:1) + H2O => Glycerophosphoglycerol + H+ + tetradecenoate (n-C14:1) | cytosol | 3.1.1.5 | ADH67_RS11025 | -
LPLIPAL2G160: Lysophospholipase L2 (2-acylglycerophosphoglycerol, n-C16:0) | 2-Acyl-sn-glycero-3-phosphoglycerol (n-C16:0) + H2O => Glycerophosphoglycerol + H+ + Hexadecanoate (n-C16:0) | cytosol | 3.1.1.5 | ADH67_RS11025 | -
LPLIPAL2G161: Lysophospholipase L2 (2-acylglycerophosphoglycerol, n-C16:1) | 2-Acyl-sn-glycero-3-phosphoglycerol (n-C16:1) + H2O => Glycerophosphoglycerol + H+ + Hexadecenoate (n-C16:1) | cytosol | 3.1.1.5 | ADH67_RS11025 | -
LPLIPAL2G180: Lysophospholipase L2 (2-acylglycerophosphoglycerol, n-C18:0) | 2-Acyl-sn-glycero-3-phosphoglycerol (n-C18:0) + H2O => Glycerophosphoglycerol + H+ + octadecanoate (n-C18:0) | cytosol | 3.1.1.5 | ADH67_RS11025 | -
LPLIPAL2G181: Lysophospholipase L2 (2-acylglycerophosphoglycerol, n-C18:1) | 2-Acyl-sn-glycero-3-phosphoglycerol (n-C18:1) + H2O => Glycerophosphoglycerol + H+ + octadecenoate (n-C18:1) | cytosol | 3.1.1.5 | ADH67_RS11025 | -

Genes: ADH67_RS01325, ADH67_RS03115, ADH67_RS10760, ADH67_RS09735, ADH67_RS10635, ADH67_RS01220, ADH67_RS05755, ADH67_RS09740, ADH67_RS05245, ADH67_RS11025, ADH67_RS08080, ADH67_RS04835, ADH67_RS05315, ADH67_RS05320